Organism: Seonamhaeicola marinus. Proteins placed by automatic annotation (unreviewed entries).

Sub-pathway: thiamine phosphate from 4-amino-2-methyl-5-diphosphomethylpyrimidine and 4-methyl-5-(2-phosphoethyl)-thiazole
Step 1 of 1: thiamine phosphate synthase (EC 2.5.1.3). Genes: thiE (FUA24_22660, A0A5D0HII2)
  4-methyl-5-(2-phosphooxyethyl)-thiazole + 4-amino-2-methyl-5-(diphosphooxymethyl)pyrimidine + H(+) = thiamine phosphate + diphosphate [RHEA:22328]
  2-(2-carboxy-4-methylthiazol-5-yl)ethyl phosphate + 4-amino-2-methyl-5-(diphosphooxymethyl)pyrimidine + 2 H(+) = thiamine phosphate + CO2 + diphosphate [RHEA:47848]
  2-[(2R,5Z)-2-carboxy-4-methylthiazol-5(2H)-ylidene]ethyl phosphate + 4-amino-2-methyl-5-(diphosphooxymethyl)pyrimidine + 2 H(+) = thiamine phosphate + CO2 + diphosphate [RHEA:47844]

Sub-pathway: thiamine diphosphate from thiamine phosphate
Step 1 of 1: thiamine-phosphate kinase (EC 2.7.4.16). Genes: thiL (FUA24_22905, A0A5D0HFP1)
  thiamine phosphate + ATP = thiamine diphosphate + ADP [RHEA:15913]

Not placed at a step:
Member: phosphomethylpyrimidine synthase (EC 4.1.99.17). Genes: thiC (FUA24_22675, A0A5D0HLB2)
  5-amino-1-(5-phospho-beta-D-ribosyl)imidazole + S-adenosyl-L-methionine = 4-amino-2-methyl-5-(phosphooxymethyl)pyrimidine + CO + 5'-deoxyadenosine + formate + L-methionine + 3 H(+) [RHEA:24840]
Member: thiazole synthase (EC 2.8.1.10). Genes: thiG (FUA24_22655, A0A5D0HFI7)
  [ThiS sulfur-carrier protein]-C-terminal-Gly-aminoethanethioate + 2-iminoacetate + 1-deoxy-D-xylulose 5-phosphate = [ThiS sulfur-carrier protein]-C-terminal Gly-Gly + 2-[(2R,5Z)-2-carboxy-4-methylthiazol-5(2H)-ylidene]ethyl phosphate + 2 H2O + H(+) [RHEA:26297]

Pathway: thiamine diphosphate biosynthesis (cofactor biosynthesis) in Seonamhaeicola marinus.
